Streptomycin biosynthesis in Nematostella vectensis
Subsystem of Path2Models BMID000000140638, a genome-scale metabolic model of Nematostella vectensis. It holds 4 reactions and 6 genes.
The model assigns no subsystems; reactions are grouped by the KEGG pathway of their KEGG reaction, so a group may be only a fragment of its pathway. Arrows are two-way because the pipeline did not curate directions.

- beta-D-glucose 6-phosphate(2-) <=> 1D-myo-inositol 3-phosphate(2-) in the intracellular. 1D-myo-inositol-3-phosphate lyase (isomerizing) (EC 5.5.1.4), encoded by NEMVE_v1g229609.
- H2O + 1D-myo-inositol 3-phosphate(2-) <=> myo-inositol + phosphate in the intracellular. 1D-myo-Inositol 3-phosphate phosphohydrolase (EC 3.1.3.25), encoded by NEMVE_v1g166138 or NEMVE_v1g171986.
- H(+) + NADH(2-) + 2,4,6/3,5-pentahydroxycyclohexanone <=> myo-inositol + NAD(+) in the intracellular. myo-Inositol:NAD+ 2-oxidoreductase (EC 1.1.1.18), encoded by NEMVE_v1g169715.
- H2O + dTDP-4-dehydro-6-deoxy-alpha-D-glucose <=> dTDP-alpha-D-glucose in the intracellular. dTDPglucose 4,6-hydro-lyase (EC 4.2.1.46), encoded by NEMVE_v1g151401 or NEMVE_v1g170966.

Genes: NEMVE_v1g229609, NEMVE_v1g166138, NEMVE_v1g171986, NEMVE_v1g169715, NEMVE_v1g151401, NEMVE_v1g170966